Organism: Thioclava nitratireducens 25B10 4, genome GCF_001940525.2 (Alphaproteobacteria); 6 of 16 orthologous groups of one pathway present.

- RpoA, DNA-directed RNA polymerase, alpha subunit/40 kD subunit (COG0202): BMG03_RS03865 (WP_075775948.1, 338 aa)
- RpoB, DNA-directed RNA polymerase, beta subunit/140 kD subunit (COG0085): BMG03_RS17885 (WP_075773830.1, 1378 aa)
- RpoC, DNA-directed RNA polymerase, beta' subunit/160 kD subunit (COG0086): BMG03_RS17880 (WP_075773831.1, 1408 aa)
- RpoD, DNA-directed RNA polymerase, sigma subunit (sigma70/sigma32) (COG0568): BMG03_RS03220 (WP_075775833.1, 247 aa), BMG03_RS11725 (WP_075774967.1, 299 aa), BMG03_RS15725 (WP_075774210.1, 666 aa), BMG03_RS16305 (WP_075774107.1, 292 aa)
- RpoE, DNA-directed RNA polymerase specialized sigma subunit, sigma24 family (COG1595): BMG03_RS01795 (WP_276206157.1, 243 aa), BMG03_RS02175 (WP_244270980.1, 227 aa), BMG03_RS02420 (WP_075776650.1, 201 aa), BMG03_RS02430 (WP_075776649.1, 265 aa), BMG03_RS02615 (WP_233243071.1, 174 aa), BMG03_RS13755 (WP_233243130.1, 166 aa), BMG03_RS16670 (WP_075774043.1, 194 aa)
- RpoZ, DNA-directed RNA polymerase, subunit K/omega (COG1758): BMG03_RS00440 (WP_075775405.1, 118 aa)
Not found in this genome: RpoE (COG3343), RpoEps (COG5503), RpoF (COG1460), RpoN (COG1508), FliA (COG1191), RPB5 (COG2012), RPB7 (COG1095), RPB9 (COG1594), RPB11 (COG1761), RPC10 (COG1996)

Pathway or system: RNA polymerase.
